Plastid glycolysis

Organism: Triticum aestivum
Source: Plant Reactome R-TAE-1119424; GO: glycolytic process (GO:0006096)

Inferred computationally, by protein orthology, from the curated rice pathway; names of forms and residue numbers follow that pathway's proteins.

Parent pathway: Carbohydrate metabolism

Steps, following the curated links (steps without a link are placed after those that make their inputs):

1. dihydroxyacetone phosphate <=> D-glyceraldehyde 3-phosphate [plastid]
Inputs: DHAP
Outputs: GA3P
Takes place in: plastid stroma
Catalysed by: Homologues of triosephosphate isomerase (LOC_OS09G36450.1), triose-phosphate isomerase activity (EC 5.3.1.1)
Where:
  DHAP = glycerone phosphate(2-)
  GA3P = D-glyceraldehyde 3-phosphate(2-)
  Homologues of triosephosphate isomerase (LOC_OS09G36450.1) = any of LOC123122343, LOC123104574, LOC123112845
Next: step 2

2. D-glyceraldehyde 3-phosphate + NADP+ + orthophosphate <=> 1,3-bisphospho-D-glycerate + NADPH + H+ [plastid]
Inputs: GA3P + NADP+ + Pi
Outputs: 1,3-Bisphospho-D-glycerate + NADPH + H+
Takes place in: plastid stroma
Catalysed by: GAPDH complex, glyceraldehyde-3-phosphate dehydrogenase (NADP+) (phosphorylating) activity (EC 1.2.1.13)
Where:
  1,3-Bisphospho-D-glycerate = 3-phosphonato-D-glyceroyl phosphate(4-)
  GAPDH complex = complex of 2 Homologues of GAPA (LOC_OS04G38600.1), 2 Homologues of GAPB (LOC_Os03g03720)
  Homologues of GAPA (LOC_OS04G38600.1) = any of TraesCS2A02G344600, TraesCS2D02G322900, TraesCS2B02G342200
  Homologues of GAPB (LOC_Os03g03720) = any of LOC123093580, LOC123098850, LOC123105786

3. alpha-D-glucose + ATP => alpha-D-glucose 6-phosphate + ADP [plastid]
Inputs: Glc + ATP
Outputs: Glc6P + ADP
Takes place in: plastid stroma
Catalysed by: Homologues of HXK4, hexokinase activity (EC 2.7.1.1)
Where:
  Glc = alpha-D-glucose
  Glc6P = alpha-D-glucose 6-phosphate(2-)
  Homologues of HXK4 = any of LOC123050951, LOC123043050, TraesCS2A02G005200

Genes (12): LOC123043050, LOC123050951, LOC123093580, LOC123098850, LOC123104574, LOC123105786, LOC123112845, LOC123122343, TraesCS2A02G005200, TraesCS2A02G344600, TraesCS2B02G342200, TraesCS2D02G322900